(R)-pantothenate biosynthesis in Grosmannia clavigera kw1407

Class: Cofactor biosynthesis. Proteins placed by automatic annotation (unreviewed entries).

Sub-pathway: (R)-pantoate from 3-methyl-2-oxobutanoate
Step 1 of 2: 3-methyl-2-oxobutanoate hydroxymethyltransferase (EC 2.1.2.11). Genes: CMQ_5952 (F0XMM7)
  (6R)-5,10-methylene-5,6,7,8-tetrahydrofolate + 3-methyl-2-oxobutanoate + H2O = 2-dehydropantoate + (6S)-5,6,7,8-tetrahydrofolate [RHEA:11824]

Sub-pathway: (R)-pantothenate from (R)-pantoate and beta-alanine
Step 1 of 1: pantoate--beta-alanine ligase (AMP-forming) (EC 6.3.2.1). Genes: CMQ_5505 (F0XSY8)
  (R)-pantoate + beta-alanine + ATP = (R)-pantothenate + AMP + diphosphate + H(+) [RHEA:10912]
